Monobactam biosynthesis - Nitratireductor mangrovi
KEGG pathway niy00261
Organism: Nitratireductor mangrovi (Prokaryotes > Bacteria > Alphaproteobacteria > Nitratireductor)
Derived from the reference map by orthology, which does not show that the pathway is active here.
Class: Metabolism > Biosynthesis of other secondary metabolites

[Reactions]
* L-Aspartate => 4-Phospho-L-aspartate. ATP + L-Aspartate <=> ADP + 4-Phospho-L-aspartate (R00480, EC 2.7.2.4). Catalysed by aspartate kinase: FQ775_14630.
* Sulfate => Adenylyl sulfate. ATP + Sulfate <=> Diphosphate + Adenylyl sulfate (R00529, EC 2.7.7.4). Catalysed by bifunctional enzyme CysN/CysC: cysN (FQ775_12050); sulfate adenylyltransferase subunit 2: cysD (FQ775_12045).
* Pyruvate + L-Aspartate 4-semialdehyde => (2S,4S)-4-Hydroxy-2,3,4,5-tetrahydrodipicolinate. L-Aspartate 4-semialdehyde + Pyruvate <=> (2S,4S)-4-Hydroxy-2,3,4,5-tetrahydrodipicolinate + H2O (R10147, EC 4.3.3.7). Catalysed by 4-hydroxy-tetrahydrodipicolinate synthase: FQ775_00345, FQ775_19070.
* (2S,4S)-4-Hydroxy-2,3,4,5-tetrahydrodipicolinate => 2,3,4,5-Tetrahydrodipicolinate. 2,3,4,5-Tetrahydrodipicolinate + NAD+ + H2O <=> (2S,4S)-4-Hydroxy-2,3,4,5-tetrahydrodipicolinate + NADH + H+ (R04198, EC 1.17.1.8). Catalysed by 4-hydroxy-tetrahydrodipicolinate reductase: FQ775_03175.
* (2S,4S)-4-Hydroxy-2,3,4,5-tetrahydrodipicolinate => 2,3,4,5-Tetrahydrodipicolinate. 2,3,4,5-Tetrahydrodipicolinate + NADP+ + H2O <=> (2S,4S)-4-Hydroxy-2,3,4,5-tetrahydrodipicolinate + NADPH + H+ (R04199, EC 1.17.1.8). Catalysed by 4-hydroxy-tetrahydrodipicolinate reductase: FQ775_03175.

[Other genes on the map]
* FQ775_16310: aspartate-semialdehyde dehydrogenase [K00133; EC 1.2.1.11]
